Organism: Indolivaga alginatilytica. Proteins placed by automatic annotation (unreviewed entries).

Sub-pathway: XMP from IMP
Step 1 of 1: IMP dehydrogenase (EC 1.1.1.205). Genes: guaB (CLV62_12125, A0A2V3PNK8)
  IMP + NAD(+) + H2O = XMP + NADH + H(+) [RHEA:11708]

Pathway: XMP biosynthesis via de novo pathway (purine metabolism) in Indolivaga alginatilytica.
